Glyoxylate cycle in Sorghum bicolor

Class: Carbohydrate metabolism. Proteins placed by automatic annotation (unreviewed entries).

Sub-pathway: (S)-malate from isocitrate
Step 1 of 2: isocitrate lyase (EC 4.1.3.1). Genes: SORBI_3002G324000 (C5XA58)
  D-threo-isocitrate = glyoxylate + succinate [RHEA:13245]
Step 2 of 2: malate synthase (EC 2.3.3.9). Genes: SORBI_3006G127100 (A0A1B6PLP6)
  glyoxylate + acetyl-CoA + H2O = (S)-malate + CoA + H(+) [RHEA:18181]
